L-arginine biosynthesis in Lynx pardinus

Class: Amino-acid biosynthesis. Proteins placed by automatic annotation (unreviewed entries).

Sub-pathway: L-arginine from L-ornithine and carbamoyl phosphate
Step 2 of 3: argininosuccinate synthase (EC 6.3.4.5). Genes: LYPA_23C007640 (A0A485PM59)
  L-citrulline + L-aspartate + ATP = 2-(N(omega)-L-arginino)succinate + AMP + diphosphate + H(+) [RHEA:10932]
